A KEGG organism pathway
Organism: Sporosarcina jeotgali (Prokaryotes > Bacteria > Bacilli > Sporosarcina)
Genes are placed on KEGG's reference pathway by orthology. The organism may not use every step.
Only part of this genome's gene assignments is listed here.

[Reaction sequence 1]
1) Glycine + Lipoylprotein <=> [Protein]-S8-aminomethyldihydrolipoyllysine + CO2 (R03425, EC 1.4.4.2). Catalysed by glycine cleavage system P protein (glycine dehydrogenase) subunit 1: gcvPA (PGH26_06415).
2) [Protein]-S8-aminomethyldihydrolipoyllysine + Tetrahydrofolate <=> Dihydrolipoylprotein + 5,10-Methylenetetrahydrofolate + Ammonia (R04125, EC 2.1.2.10). Catalysed by glycine cleavage system T protein (aminomethyltransferase): gcvT (PGH26_06410).
3) Dihydrolipoylprotein => Lipoylprotein. Dihydrolipoylprotein + NAD+ <=> Lipoylprotein + NADH + H+ (R03815, EC 1.8.1.4). Catalysed by dihydrolipoyl dehydrogenase: lpdA (PGH26_04250), lpdA (PGH26_06590).
4) From the substrate of step 2: Glycine + Tetrahydrofolate => Ammonia + 5,10-Methylenetetrahydrofolate. Glycine + Tetrahydrofolate + NAD+ <=> 5,10-Methylenetetrahydrofolate + Ammonia + CO2 + NADH + H+ (R01221, EC 1.4.1.27). Catalysed by glycine cleavage system P protein (glycine dehydrogenase) subunit 1: gcvPA; dihydrolipoyl dehydrogenase: lpdA; glycine cleavage system T protein (aminomethyltransferase): gcvT; glycine cleavage system H protein: gcvH (PGH26_11160).

[Further reactions]
- L-Homoserine => O-Phospho-L-homoserine. ATP + L-Homoserine <=> ADP + O-Phospho-L-homoserine (R01771, EC 2.7.1.39). Catalysed by homoserine kinase: thrB (PGH26_00155).
- O-Phospho-L-homoserine => L-Threonine. O-Phospho-L-homoserine + H2O <=> L-Threonine + Orthophosphate (R01466, EC 4.2.3.1). Catalysed by threonine synthase: thrC (PGH26_00150).
- L-Serine => Pyruvate. L-Serine <=> Pyruvate + Ammonia (R00220, EC 4.3.1.17, 4.3.1.19). Catalysed by L-serine dehydratase: sdaAB (PGH26_04725), sdaAA (PGH26_04730); threonine dehydratase: ilvA (PGH26_08055).
- L-Threonine => 2-Oxobutanoate. L-Threonine <=> 2-Oxobutanoate + Ammonia (R00996, EC 4.3.1.19). Catalysed by threonine dehydratase: ilvA.
- L-Serine => Phosphatidylserine. CDP-diacylglycerol + L-Serine <=> CMP + Phosphatidylserine (R01800, EC 2.7.8.8). Catalysed by CDP-diacylglycerol---serine O-phosphatidyltransferase: pssA (PGH26_09545).
- L-Serine => L-Tryptophan. L-Serine + Indoleglycerol phosphate <=> L-Tryptophan + D-Glyceraldehyde 3-phosphate + H2O (R02722, EC 4.2.1.20). Catalysed by tryptophan synthase alpha chain: trpA (PGH26_15150).
- 2-Phospho-D-glycerate <=> 3-Phospho-D-glycerate (R01518, EC 5.4.2.11, 5.4.2.12). Catalysed by 2,3-bisphosphoglycerate-dependent phosphoglycerate mutase: PGH26_06955; 2,3-bisphosphoglycerate-independent phosphoglycerate mutase: gpmI (PGH26_11280).

This pathway is Glycine, serine and threonine metabolism - Sporosarcina jeotgali.
KEGG pathway sjt00260
Class: Metabolism > Amino acid metabolism
